Oxidative Phosphorylation in Micromonospora carbonacea DSM 43168
Subsystem of EMBL GEMs Micromonospora carbonacea DSM 43168, a genome-scale metabolic model of Micromonospora carbonacea DSM 43168. It holds 16 reactions and 29 genes.
The model file names no subsystems; reactions are grouped by the subsystem or pathway that their identifiers have in BiGG, VMH, KEGG or MetaCyc, so a group may be only a fragment of its pathway.

reaction | equation | compartment | EC | gene rule | PMID
CYTBDpp: Cytochrome oxidase bd (ubiquinol-8: 2 protons) (periplasm) | 2 H+ [cytosol] + 0.5 O2 [cytosol] + Ubiquinol-8 [cytosol] -> H2O [cytosol] + Ubiquinone-8 [cytosol] + 2 H+ [periplasm] | several | - | - | -
GLCDpp: Glucose dehydrogenase (ubiquinone-8 as acceptor) (periplasm) | Ubiquinone-8 [cytosol] + D-Glucose [periplasm] + H2O [periplasm] -> Ubiquinol-8 [cytosol] + D-Gluconate [periplasm] + H+ [periplasm] | several | - | WP_074473745.1 or WP_074474971.1 or WP_083302790.1 | -
L_LACD2: L-Lactate dehydrogenase (ubiquinone) | L-Lactate + Ubiquinone-8 -> Pyruvate + Ubiquinol-8 | cytosol | 1.1.2.3 | (WP_074473136.1 and WP_074473137.1 and WP_074473138.1) or (WP_074473136.1 and WP_074473137.1 and WP_074473497.1) | -
POX: Pyruvate oxidase | H2O + Pyruvate + Ubiquinone-8 -> Acetate + CO2 + Ubiquinol-8 | cytosol | - | WP_074474277.1 | -
L_LACD3: L-Lactate dehydrogenase (menaquinone) | L-Lactate + Menaquinone 8 -> Menaquinol 8 + Pyruvate | cytosol | 1.1.2.3 | (WP_074473136.1 and WP_074473137.1 and WP_074473138.1) or (WP_074473136.1 and WP_074473137.1 and WP_074473497.1) | -
NADH10: NADH dehydrogenase (menaquinone-8 & 0 protons) | H+ + Menaquinone 8 + NADH -> Menaquinol 8 + NAD+ | cytosol | - | WP_074473065.1 | -
NADPHQR2: NADPH Quinone Reductase (Ubiquinone-8) | H+ + NADPH + Ubiquinone-8 -> NADP+ + Ubiquinol-8 | cytosol | - | WP_074473015.1 or WP_074474635.1 | -
NADPHQR3: NADPH Quinone Reductase (Menaquinone-8) | H+ + Menaquinone 8 + NADPH -> Menaquinol 8 + NADP+ | cytosol | - | WP_074473015.1 or WP_074473065.1 | -
NADTRHD: NAD transhydrogenase | NAD+ + NADPH -> NADH + NADP+ | cytosol | 1.6.1.3 | WP_074476121.1 | -
NTRIR2x: Nitrite Reductase (NADH) | 5 H+ + 3 NADH + Nitrite -> 2 H2O + 3 NAD+ + Ammonium | cytosol | 1.7.1.4 | WP_074472551.1 and WP_074472694.1 and WP_074472842.1 | -
QRr | H+ + NADPH + Ubiquinone -> NADP+ + Ubiquinol | cytosol | - | WP_074479043.1 | -
TRDR: Thioredoxin reductase (NADPH) | H+ + NADPH + Oxidized thioredoxin -> NADP+ + Reduced thioredoxin | cytosol | 1.8.1.9 | WP_074472791.1 or WP_074475176.1 or WP_074477065.1 or WP_074477796.1 or WP_074478237.1 or WP_083303030.1 | -
CYO1a | 2 H+ [cytosol] + 2 Ferricytochrome c [cytosol] + Ubiquinol [cytosol] -> 2 H+ [extracellular space] + 2 Ferrocytochrome c C42H53FeN8O6S2 [cytosol] + Ubiquinone [cytosol] | several | - | WP_043967176.1 and WP_074474819.1 and WP_074474820.1 | -
CYO1b | 0.5 O2 + 2 Ferrocytochrome c C42H53FeN8O6S2 -> H2O + 2 Ferricytochrome c | cytosol | - | WP_043967173.1 and WP_074473640.1 and WP_074474334.1 and WP_074474814.1 | -
NADPHQR4: NADPH Quinone Reductase (2-Demethylmenaquinone-8) | 2-Demethylmenaquinone 8 + H+ + NADPH -> 2-Demethylmenaquinol 8 + NADP+ | cytosol | - | WP_074473015.1 | -
TMAOR2e: Trimethylamine N-oxide reductase (demethylmenaquinol 8) | 2-Demethylmenaquinol 8 [cytosol] + H+ [extracellular space] + Trimethylamine N-oxide [extracellular space] -> 2-Demethylmenaquinone 8 [cytosol] + H2O [extracellular space] + Trimethylamine [extracellular space] | several | - | - | -

Genes: WP_043967176.1, WP_074474819.1, WP_074474820.1, WP_043967173.1, WP_074473640.1, WP_074474334.1, WP_074474814.1, WP_074473745.1, WP_074474971.1, WP_083302790.1, WP_074473136.1, WP_074473137.1, WP_074473138.1, WP_074473497.1, WP_074473065.1, WP_074473015.1, WP_074474635.1, WP_074476121.1, WP_074472551.1, WP_074472694.1, WP_074472842.1, WP_074474277.1, WP_074479043.1, WP_074472791.1, WP_074475176.1, WP_074477065.1, WP_074477796.1, WP_074478237.1, WP_083303030.1